EMBL GEMs Thermoanaerobacter cellulolyticus NA10: genome-scale metabolic model of Thermoanaerobacter cellulolyticus NA10
Built automatically with CarveMe from the RefSeq genome (Machado et al. 2018, PMID 30192979).

The model has 1151 reactions, 932 metabolites and 453 genes. Metabolites by compartment: cytosol 678, extracellular space 131, periplasm 123.
The model file names no subsystems; reactions are grouped by the subsystem or pathway that their identifiers have in BiGG, VMH, KEGG or MetaCyc, so a group may be only a fragment of its pathway.

Subsystems (reactions, genes):
- Exchange and demand reactions: 132, 0
- Cell Envelope Biosynthesis: 120, 28
- Glycerophospholipid metabolism: 83, 8
- Cofactor and Prosthetic Group Biosynthesis: 82, 64
- Nucleotide Salvage Pathway: 69, 31
- Transport, Inner Membrane: 65, 8
- Alternate Carbon Metabolism: 51, 44
- Transport, Outer Membrane Porin: 48, 2
- Transport: 44, 36
- Lipopolysaccharide Biosynthesis / Recycling: 31, 7
- Membrane Lipid Metabolism: 28, 7
- Arginine and proline metabolism: 23, 19
- Purine and Pyrimidine Biosynthesis: 23, 23
- Transport, extracellular: 21, 6
- Tyrosine, Tryptophan, and Phenylalanine Metabolism: 21, 30
- Inorganic Ion Transport and Metabolism: 19, 6
- Glycolysis / Gluconeogenesis: 18, 19
- Valine, leucine, and isoleucine metabolism: 14, 12
- Threonine and Lysine Metabolism: 13, 15
- Methionine Metabolism: 11, 6
- Reactions with no subsystem: 11, 11
- Amino acids and related molecules: 10, 8
- Histidine metabolism: 10, 10
- Cysteine Metabolism: 9, 7
- Amino Acid Metabolism: 8, 6
- Folate Metabolism: 8, 6
- Pentose phosphate pathway: 8, 7
- Transport, Outer Membrane: 7, 2
- Pyruvate metabolism: 7, 7
- Citric Acid Cycle: 7, 6
- Glycine and Serine Metabolism: 6, 5
- Energy Metabolism: 6, 8
- Xylan Metabolism: 6, 2
- Alanine and Aspartate Metabolism: 5, 7
- Carbohydrates and related molecules: 5, 3
- 4 hydroxyphenylacetate catabolism: 5, 2
- Glucan Metabolism: 5, 2
- Lipids: 4, 1
- Nucleotide Metabolism: 4, 4
- Murein Recycling: 4, 7
- Methylglyoxal Metabolism: 4, 3
- Fatty Acid Degradation: 3, 2
- Nitrogen metabolism: 3, 1
- Starch metabolism: 3, 2
- Starch and sucrose metabolism: 3, 3
- Pyrimidine metabolism: 3, 3
- Fatty acid activation: 3, 1
- Fatty Acid Metabolism: 3, 0
- Central Metabolism: 3, 3
- Glutamate metabolism: 3, 7
- Mannan Metabolism: 3, 1
- Murein Biosynthesis: 3, 2
- Anaplerotic Reactions: 3, 3
- Vitamins and Cofactor Biosynthesis: 3, 3
- PHAs Metabolism: 2, 0
- Propanoate metabolism: 2, 2
- Aromatic Compound degradation: 2, 0
- Butanoate metabolism: 2, 1
- Oxidative Phosphorylation: 2, 3
- Cellulose Metabolism: 2, 2
- Secondary transporters: 2, 0
- Riboflavin metabolism: 2, 2
- Galactose metabolism: 2, 2
- Tyrosine metabolism: 2, 1
- Fructose and mannose metabolism: 2, 2
- Mannitol Metabolism: 2, 1
- NAD Metabolism: 2, 2
- Biomass and maintenance functions: 2, 3
- Sulfur metabolism: 2, 0
- Nucleotides and nucleic acids: 2, 4
- Nucleotides: 1, 1
- Thiamine metabolism: 1, 1
- IMP Biosynthesis: 1, 2
- Glycerolipid metabolism: 1, 1
- Purine metabolism: 1, 0
- Phenylalanine, tyrosine and tryptophan biosynthesis: 1, 2
- Folate biosynthesis: 1, 1
- Glyoxylate Metabolism: 1, 1
- Glycogen Metabolism: 1, 1
- Citrate cycle (TCA cycle): 1, 1
- Laminarine Metabolism: 1, 1
- Photosynthesis: 1, 1
- Nicotinate and nicotinamide metabolism: 1, 1
- Aromatic Acid Breakdown: 1, 1
- Raffinose Metabolism: 1, 1
- Alternate Carbon source: 1, 1
- Glycogen and sucrose metabolism: 1, 0
- Alanine, aspartate and glutamate metabolism: 1, 1
- Glyoxylate and dicarboxylate metabolism: 1, 1
- Oxidoreduction of electron transfer metabolites: 1, 0
- ATP-driven transport: 1, 5
- Glycine, serine, alanine, and threonine metabolism: 1, 1
- Tryptophan metabolism: 1, 2
- Aminosugar metabolism: 1, 1
- UREA CYCLE: 1, 3

Biomass reaction Biomass reaction: 0.000215957 10-Formyltetrahydrofolate + 0.497466 L-Alanine + 0.000215957 S-Adenosyl-L-methionine + 0.286451 L-Arginine + 0.233442 L-Asparagine + 0.233442 L-Aspartate + 52.4155 ATP + 0.00504062 Calcium + 0.00504062 Chloride + 0.000557809 Coenzyme A + 9.68419e-05 Co2+ + 0.129292 CTP + 0.000686609 Cu2+ + 0.0886878 L-Cysteine + 0.0253397 DATP + 0.0261638 DCTP + 0.0261638 DGTP + 0.0253397 DTTP + 0.000215957 Flavin adenine dinucleotide oxidized + 0.00650293 Fe2+ + 0.00756142 Fe3+ + 0.254849 L-Glutamine + 0.254849 L-Glutamate + 0.59329 Glycine + 0.208303 GTP + 47.0666 H2O + 0.0917461 L-Histidine + 0.281354 L-Isoleucine + 0.189029 Potassium + 0.436303 L-Leucine + 0.332324 L-Lysine + 0.148832 L-Methionine + 0.00840103 Magnesium + 0.000215957 5,10-Methylenetetrahydrofolate + 0.000669178 Mn2+ + 9.68419e-05 Menaquinol 8 + 0.00177318 Nicotinamide adenine dinucleotide + 0.000432883 Nicotinamide adenine dinucleotide phosphate + 0.179414 L-Phenylalanine + 0.214074 L-Proline + 0.000215957 Pyridoxal 5'-phosphate + 0.000215957 Riboflavin + 0.208977 L-Serine + 0.004201 Sulfate + 0.000215957 5,6,7,8-Tetrahydrofolate + 0.000215957 Thiamine diphosphate + 0.245675 L-Threonine + 0.0550478 L-Tryptophan + 0.133541 L-Tyrosine + 0.0968419 Undecaprenyl-diphospho-N-acetylmuramoyl-(N-acetylglucosamine)-L-ala-D-glu-meso-2,6-diaminopimeloyl-D-ala-D-ala + 0.139553 UTP + 0.409798 L-Valine + 0.000330231 Zinc => 52.2462 ADP + 52.2462 H+ + 52.242 Phosphate + 0.749462 Diphosphate